Organism: Corynebacterium uterequi. Proteins placed by automatic annotation (unreviewed entries).

Sub-pathway: (S)-malate from fumarate
Step 1 of 1: fumarate hydratase (EC 4.2.1.2). Genes: fumC (CUTER_03930, A0A0G3HI35)
  (S)-malate = fumarate + H2O [RHEA:12460]

Sub-pathway: oxaloacetate from (S)-malate (quinone route)
Step 1 of 1: malate dehydrogenase (quinone) (EC 1.1.5.4). Genes: mqo (CUTER_06760, A0A0G3HD81)
  (S)-malate + a quinone = a quinol + oxaloacetate [RHEA:46012]

Sub-pathway: isocitrate from oxaloacetate
Step 1 of 2: citrate synthase (unknown stereospecificity) (EC 2.3.3.16); citrate (Si)-synthase (EC 2.3.3.1). Genes: prpC2 (CUTER_02395, A0A0G3HAW6), gltA (CUTER_03220, A0A0G3HFG0)
  oxaloacetate + acetyl-CoA + H2O = citrate + CoA + H(+) [RHEA:16845]
Step 2 of 2: aconitate hydratase (EC 4.2.1.3); 2-methylisocitrate dehydratase (EC 4.2.1.99). Genes: acn (CUTER_05585, A0A0G3HGU8)
  citrate = D-threo-isocitrate [RHEA:10336]
  (2S,3R)-3-hydroxybutane-1,2,3-tricarboxylate = 2-methyl-cis-aconitate + H2O [RHEA:17941]

Sub-pathway: succinyl-CoA from 2-oxoglutarate (dehydrogenase route)
Step 1 of 1: dihydrolipoyllysine-residue succinyltransferase (EC 2.3.1.61); oxoglutarate dehydrogenase (succinyl-transferring) (EC 1.2.4.2). Genes: odhA (CUTER_04185, A0A0G3HFV7)
  N(6)-[(R)-dihydrolipoyl]-L-lysyl-[protein] + succinyl-CoA = N(6)-[(R)-S(8)-succinyldihydrolipoyl]-L-lysyl-[protein] + CoA [RHEA:15213]
  N(6)-[(R)-lipoyl]-L-lysyl-[protein] + 2-oxoglutarate + H(+) = N(6)-[(R)-S(8)-succinyldihydrolipoyl]-L-lysyl-[protein] + CO2 [RHEA:12188]

Pathway: tricarboxylic acid cycle (carbohydrate metabolism) in Corynebacterium uterequi.
